Putrescine biosynthesis I

Organism: Triticum aestivum
Source: Plant Reactome R-TAE-1119447; GO: obsolete putrescine biosynthetic process from arginine (GO:0033388)

Inferred computationally, by protein orthology, from the curated rice pathway; names of forms and residue numbers follow that pathway's proteins.

Part of: Amine and polyamine biosynthesis

Steps:

(1) Arginine decarboxylase
Reaction: L-Arg → CO2 + AGM
Location: cytosol
Enzyme or catalyst: arginine decarboxylase, arginine decarboxylase activity (EC 4.1.1.19)
Where:
  L-Arg = L-argininium(1+)
  AGM = agmatinium(2+)
  arginine decarboxylase = any of Homologues of pyridoxal-dependent decarboxylase protein (LOC_OS06G04070.1), Homologues of pyridoxal-dependent decarboxylase protein (LOC_OS04G01690.1)
  Homologues of pyridoxal-dependent decarboxylase protein (LOC_OS06G04070.1) = any of LOC123088184, LOC100682517, TraesCS7D02G063900
  Homologues of pyridoxal-dependent decarboxylase protein (LOC_OS04G01690.1) = any of LOC123103280, LOC123175618, TraesCSU02G047800, TraesCS2A02G071000, LOC123184512, TraesCS3D02G545100, LOC123179826, LOC123051308
Leads on, in another pathway, to: Agmatine deiminase (in Putrescine biosynthesis II)

Members (11): LOC100682517, LOC123051308, LOC123088184, LOC123103280, LOC123175618, LOC123179826, LOC123184512, TraesCS2A02G071000, TraesCS3D02G545100, TraesCS7D02G063900, TraesCSU02G047800